Organism: Manihot esculenta
Source: CassavaCyc table of unknown date (computationally predicted pathway/genome database)

Steps:
1. L-quinate + (E)-4-coumaroyl-CoA => trans-5-O-(4-coumaroyl)-D-quinate + coenzyme A (EC 2.3.1.133)
   enzyme: hydroxycinnamoyl-CoA quinate hydroxycinnamoyltransferase, encoded by Manes.06G034800, Manes.11G067800, Manes.13G121400
2. H+ + trans-5-O-(4-coumaroyl)-D-quinate + dioxygen + NADPH => chlorogenate + H2O + NADP+ (EC 1.14.13.36)
   enzyme: trans-5-O-(4-coumaroyl)-D-quinate,NADPH:oxygen oxidoreductase (3-hydroxylating), encoded by Manes.12G142700
3. shikimate + (E)-4-coumaroyl-CoA => 4-coumaroylshikimate + coenzyme A (EC 2.3.1.133)
   enzyme: shikimate O-hydroxycinnamoyltransferase, encoded by Manes.04G101700, Manes.06G033900, Manes.06G034800, Manes.07G126000, Manes.09G102800, Manes.10G016900, Manes.11G067800, Manes.13G121200, Manes.13G121300, Manes.13G121400, Manes.18G040100, Manes.18G040200
4. 4-coumaroylshikimate + NADPH + dioxygen + H+ => 5-O-caffeoylshikimate + NADP+ + H2O (EC 1.14.13.36)
   enzyme: p-coumaroyl ester 3'-hydroxylase, encoded by Manes.12G142700

Genes (13): Manes.06G034800, Manes.11G067800, Manes.13G121400, Manes.12G142700, Manes.04G101700, Manes.06G033900, Manes.07G126000, Manes.09G102800, Manes.10G016900, Manes.13G121200, Manes.13G121300, Manes.18G040100, Manes.18G040200

This is the pathway chlorogenic acid biosynthesis II

Identifier: PWY-6040
Pathway class: Cinnamate Biosynthesis
Evidence in the reference record: computational

Summary (from the reference record of this pathway):
Chlorogenic acid 5-O-caffeoyl-D-quinic acid of the most widespread hydroxycinnamic acid derivatives in the plant kingdom. Their physiological roles include defense, disease resistance and role in growth regulation [PMID 2821918]. The reaction is strictly dependent on molecular oxygen and on NADPH as reducing cofactor. only one enzyme species which is responsible for the hydroxylation of the 5-O-(4-coumaric) esters of both D-quinate and shikimate. The activity of this enzyme is greatly increased by in vivo irradiation of the cells with blue/uv light. Biosynthesis of the predominant caffeic acid conjugates in carrot Daucus carota cells occurs via the corresponding 4-coumaric acid esters. Thus, in this system, 5-O-(4-coumaroyl)-D-quinate can be seen as the final intermediate in the chlorogenic acid pathway.
